Organism: Lonicera japonica
Source: MapMan bin assignment (PLAZA 5.0)

Genes assigned to this bin (1):
- Lj1C50T10

MapMan bin: Chromatin organisation > post-translational histone modification > histone lysine methylation > class-I histone methyltransferase activities > PRC2 histone methylation complex > associated protein factors > chromatin-silencing modulator (ALP1)
Identifier: 12.3.3.2.1.2.4
Parent bin: Chromatin organisation > post-translational histone modification > histone lysine methylation > class-I histone methyltransferase activities > PRC2 histone methylation complex > associated protein factors
